AMP biosynthesis via de novo pathway in Kibdelosporangium phytohabitans

Class: Purine metabolism. Proteins placed by automatic annotation (unreviewed entries).

Sub-pathway: AMP from IMP
Step 1 of 2: adenylosuccinate synthase (EC 6.3.4.4). Genes: purA (AOZ06_51905, A0A0N9ICT3)
  IMP + L-aspartate + GTP = N(6)-(1,2-dicarboxyethyl)-AMP + GDP + phosphate + 2 H(+) [RHEA:15753]
Step 2 of 2: adenylosuccinate lyase (EC 4.3.2.2). Genes: AOZ06_51775 (A0A0N9IFJ0)
  (2S)-2-[5-amino-1-(5-phospho-beta-D-ribosyl)imidazole-4-carboxamido]succinate = 5-amino-1-(5-phospho-beta-D-ribosyl)imidazole-4-carboxamide + fumarate [RHEA:23920]
  N(6)-(1,2-dicarboxyethyl)-AMP = fumarate + AMP [RHEA:16853]
